Pathway: Tryptophan metabolism - Oleispira antarctica
KEGG pathway oai00380
Organism: Oleispira antarctica (Prokaryotes > Bacteria > other Gammaproteobacteria > Oleispira)
The steps and any description are KEGG's general ones. This genome's genes are matched to them by orthology.
Class: Metabolism > Amino acid metabolism

Reactions:
- 3-Hydroxyanthranilate => Cinnavalininate. 2 3-Hydroxyanthranilate + 4 Oxygen <=> Cinnavalininate + 2 Superoxide + 2 Hydrogen peroxide + 2 H+ (R02670, EC 1.11.1.21). Catalysed by catalase-peroxidase: OLEAN_C17540.
- (Indol-3-yl)acetamide => Indole-3-acetate. (Indol-3-yl)acetamide + H2O <=> Indole-3-acetate + Ammonia (R03096, EC 3.5.1.4). Catalysed by amidase: amiC (OLEAN_C15600), nylA (OLEAN_C28670).
- 3-Hydroxykynurenamine => 4,8-Dihydroxyquinoline. 3-Hydroxykynurenamine + Oxygen <=> 4,8-Dihydroxyquinoline + Ammonia + Hydrogen peroxide (R04907, EC 1.4.3.4). Catalysed by monoamine oxidase: OLEAN_C22910.
- 2-Oxoadipate => Glutaryl-CoA. 2-Oxoadipate + CoA + NAD+ <=> Glutaryl-CoA + CO2 + NADH + H+ (R01933, EC 1.2.1.-). Catalysed by dihydrolipoyl dehydrogenase: lpdG (OLEAN_C16860); 2-oxoglutarate dehydrogenase E2 component (dihydrolipoamide succinyltransferase): sucB (OLEAN_C16850).
- Crotonoyl-CoA => (S)-3-Hydroxybutanoyl-CoA. (S)-3-Hydroxybutanoyl-CoA <=> Crotonoyl-CoA + H2O (R03026, EC 4.2.1.17). Catalysed by 3-hydroxyacyl-CoA dehydrogenase / enoyl-CoA hydratase / 3-hydroxybutyryl-CoA epimerase: OLEAN_C32540; 3-hydroxyacyl-CoA dehydrogenase / enoyl-CoA hydratase / 3-hydroxybutyryl-CoA epimerase / enoyl-CoA isomerase: OLEAN_C14270.
- (S)-3-Hydroxybutanoyl-CoA => Acetoacetyl-CoA. (S)-3-Hydroxybutanoyl-CoA + NAD+ <=> Acetoacetyl-CoA + NADH + H+ (R01975, EC 1.1.1.35). Catalysed by 3-hydroxyacyl-CoA dehydrogenase / enoyl-CoA hydratase / 3-hydroxybutyryl-CoA epimerase: OLEAN_C32540; 3-hydroxyacyl-CoA dehydrogenase / enoyl-CoA hydratase / 3-hydroxybutyryl-CoA epimerase / enoyl-CoA isomerase: OLEAN_C14270.
- Acetoacetyl-CoA => Acetyl-CoA. 2 Acetyl-CoA <=> CoA + Acetoacetyl-CoA (R00238, EC 2.3.1.9). Catalysed by acetyl-CoA C-acetyltransferase: OLEAN_C27250, atoB (OLEAN_C35320), fadAx (OLEAN_C35640), OLEAN_C32530.
- 5-Hydroxykynurenamine => 4,6-Dihydroxyquinoline. 5-Hydroxykynurenamine + H2O + Oxygen <=> 4,6-Dihydroxyquinoline + Ammonia + Hydrogen peroxide + H2O (R04908, EC 1.4.3.4). Catalysed by monoamine oxidase: OLEAN_C22910.
- Serotonin => 5-Hydroxyindoleacetaldehyde. Serotonin + H2O + Oxygen <=> 5-Hydroxyindoleacetaldehyde + Ammonia + Hydrogen peroxide (R02908, EC 1.4.3.4). Catalysed by monoamine oxidase: OLEAN_C22910.
- Tryptamine => Indole-3-acetaldehyde. Tryptamine + H2O + Oxygen <=> Indole-3-acetaldehyde + Ammonia + Hydrogen peroxide (R02173, EC 1.4.3.4). Catalysed by monoamine oxidase: OLEAN_C22910.
